A KEGG organism pathway
Organism: Acinetobacter wuhouensis (Prokaryotes > Bacteria > other Gammaproteobacteria > Acinetobacter)
Derived from the reference map by orthology, which does not show that the pathway is active here.

Reactions:
  Succinate + Quinone => Fumarate + Hydroquinone. Quinone + Succinate <=> Hydroquinone + Fumarate (R02164, EC 1.3.5.1). Catalysed by succinate dehydrogenase flavoprotein subunit: BEN71_13650; succinate dehydrogenase iron-sulfur subunit: BEN71_13645; succinate dehydrogenase cytochrome b subunit: sdhC (BEN71_13660); succinate dehydrogenase membrane anchor subunit: sdhD (BEN71_13655).
  Ubiquinone + NADH + H+ => Ubiquinol + NAD+. Ubiquinone + NADH + H+ + 4 H+ <=> Ubiquinol + NAD+ + 4 H+ (R11945, EC 7.1.1.2). Catalysed by NADH-quinone oxidoreductase subunit A: BEN71_04430; NADH-quinone oxidoreductase subunit B: BEN71_04435; NADH-quinone oxidoreductase subunit E: nuoE (BEN71_04445); NADH-quinone oxidoreductase subunit F: nuoF (BEN71_04450); NADH-quinone oxidoreductase subunit G: nuoG (BEN71_04455); NADH-quinone oxidoreductase subunit H: nuoH (BEN71_04460); NADH-quinone oxidoreductase subunit I: nuoI (BEN71_04465); NADH-quinone oxidoreductase subunit J: BEN71_04470; NADH-quinone oxidoreductase subunit K: nuoK (BEN71_04475); NADH-quinone oxidoreductase subunit L: BEN71_04480; NADH-quinone oxidoreductase subunit M: BEN71_04485; NADH-quinone oxidoreductase subunit N: nuoN (BEN71_04490); NADH-quinone oxidoreductase subunit C/D: BEN71_04440.

Other genes on the map:
  BEN71_13210: NAD(P)/FAD-dependent oxidoreductase [K03885; EC 1.6.5.9]
  BEN71_12260: protoheme IX farnesyltransferase [K02257; EC 2.5.1.141]
  cyoD (BEN71_12255): cytochrome o ubiquinol oxidase subunit IV [K02300]
  cyoC (BEN71_12250): cytochrome o ubiquinol oxidase subunit III [K02299]
  cyoB (BEN71_12245): cytochrome o ubiquinol oxidase subunit I [K02298; EC 7.1.1.3]
  cyoA (BEN71_12240): ubiquinol oxidase subunit II [K02297; EC 7.1.1.3]
  BEN71_09040: cytochrome bd-I ubiquinol oxidase subunit CydA [K00425; EC 7.1.1.7]
  BEN71_09655: cytochrome ubiquinol oxidase subunit I [K00425; EC 7.1.1.7]
  cydB (BEN71_09035): cytochrome d ubiquinol oxidase subunit II [K00426; EC 7.1.1.7]
  cydB (BEN71_09660): cytochrome d ubiquinol oxidase subunit II [K00426; EC 7.1.1.7]
  cydX (BEN71_09030): cytochrome bd-I oxidase subunit CydX [K00424; EC 7.1.1.7]
  atpA (BEN71_17985): F0F1 ATP synthase subunit alpha [K02111; EC 7.1.2.2, 7.2.2.1]
  atpD (BEN71_17975): F0F1 ATP synthase subunit beta [K02112; EC 7.1.2.2, 7.2.2.1]
  BEN71_17980: F0F1 ATP synthase subunit gamma [K02115]
  BEN71_17990: F0F1 ATP synthase subunit delta [K02113]
  BEN71_17970: F0F1 ATP synthase subunit epsilon [K02114]
  BEN71_18005: F0F1 ATP synthase subunit A [K02108]
  BEN71_17995: F0F1 ATP synthase subunit B [K02109]
  BEN71_18000: ATP synthase subunit C [K02110]
  BEN71_17655: inorganic diphosphatase [K01507; EC 3.6.1.1]
  ppk1 (BEN71_09395): polyphosphate kinase 1 [K00937; EC 2.7.4.1]
  ppk1 (BEN71_13905): polyphosphate kinase 1 [K00937; EC 2.7.4.1]

Name of this pathway: Oxidative phosphorylation - Acinetobacter wuhouensis
KEGG pathway awu00190
Class: Metabolism > Energy metabolism

Modules complete in this genome:
  Cytochrome bd ubiquinol oxidase (M00153)
  NADH:quinone oxidoreductase, prokaryotes (M00144)
  Succinate dehydrogenase, prokaryotes (M00149)
  Cytochrome o ubiquinol oxidase (M00417)
  F-type ATPase, prokaryotes and chloroplasts (M00157)
